Organism: Roseivirga ehrenbergii. Proteins placed by automatic annotation (unreviewed entries).

Sub-pathway: D-glyceraldehyde 3-phosphate and beta-D-fructose 6-phosphate from D-ribose 5-phosphate and D-xylulose 5-phosphate (non-oxidative stage)
Step 2 of 3: transaldolase (EC 2.2.1.2). Genes: tal (MB14_11020, A0A150WYE3)
  D-sedoheptulose 7-phosphate + D-glyceraldehyde 3-phosphate = D-erythrose 4-phosphate + beta-D-fructose 6-phosphate [RHEA:17053]

Sub-pathway: D-ribulose 5-phosphate from D-glucose 6-phosphate (oxidative stage)
Step 2 of 3: 6-phosphogluconolactonase (EC 3.1.1.31). Genes: pgl (MB14_04590, A0A150X6Y7)
  6-phospho-D-glucono-1,5-lactone + H2O = 6-phospho-D-gluconate + H(+) [RHEA:12556]

Pathway: pentose phosphate pathway (carbohydrate degradation) in Roseivirga ehrenbergii.
